A KEGG organism pathway
Organism: Niastella koreensis (Prokaryotes > Bacteria > Bacteroidota > Niastella)
Genes are placed on KEGG's reference pathway by orthology. The organism may not use every step.

## Genes
- Niako_0917: 5-formyltetrahydrofolate cyclo-ligase [K01934; EC 6.3.3.2]
- Niako_4591: dihydrofolate reductase [K00287; EC 1.5.1.3]
- Niako_7358: Glycine hydroxymethyltransferase [K00600; EC 2.1.2.1]
- Niako_4592: thymidylate synthase [K00560; EC 2.1.1.45]
- Niako_6018: Methionine synthase [K00548; EC 2.1.1.13]
- Niako_6019: methionine synthase (B12-dependent) [K00548; EC 2.1.1.13]

Name of this pathway: Folate transport and metabolism - Niastella koreensis
KEGG pathway nko04981
Class: Organismal Systems > Digestive system
